L-serine biosynthesis in Microbacterium saccharophilum

Class: Amino-acid biosynthesis. Proteins placed by automatic annotation (unreviewed entries).

Sub-pathway: L-serine from 3-phospho-D-glycerate
Step 1 of 3: phosphoglycerate dehydrogenase (EC 1.1.1.95); 2-oxoglutarate reductase (EC 1.1.1.399). Genes: FVP74_05625 (A0A5C8I7Y4)
  (2R)-3-phosphoglycerate + NAD(+) = 3-phosphooxypyruvate + NADH + H(+) [RHEA:12641]
  (R)-2-hydroxyglutarate + NAD(+) = 2-oxoglutarate + NADH + H(+) [RHEA:49612]
Step 2 of 3: phosphoserine transaminase (EC 2.6.1.52). Genes: FVP74_13990 (A0A5C8HUA9)
  O-phospho-L-serine + 2-oxoglutarate = 3-phosphooxypyruvate + L-glutamate [RHEA:14329]
  4-(phosphooxy)-L-threonine + 2-oxoglutarate = (R)-3-hydroxy-2-oxo-4-phosphooxybutanoate + L-glutamate [RHEA:16573]
Step 3 of 3: phosphoserine phosphatase (EC 3.1.3.3). Genes: serB (FVP74_13170, A0A5C8HS05)
  O-phospho-D-serine + H2O = D-serine + phosphate [RHEA:24873]
  O-phospho-L-serine + H2O = L-serine + phosphate [RHEA:21208]
